Heme biosynthesis in Dokdonia 4H-3-7-5

Genome GCF_000212355.1 (Bacteroidota); 12 of 14 orthologous groups present.

- GlnS, Glutamyl-tRNA synthetase (COG0008; EC 6.1.1.17): KRODI_RS05825 (WP_013750657.1, 678 aa), KRODI_RS05855 (WP_013750663.1, 505 aa)
  tRNA(Glu) + L-glutamate + ATP = L-glutamyl-tRNA(Glu) + AMP + diphosphate
- HemA, Glutamyl-tRNA reductase (COG0373; EC 1.2.1.70): KRODI_RS05230 (WP_237699385.1, 412 aa)
  (S)-4-amino-5-oxopentanoate + tRNA(Glu) + NADP(+) = L-glutamyl-tRNA(Glu) + NADPH + H(+)
- HemL, Glutamate-1-semialdehyde aminotransferase (COG0001; EC 5.4.3.8): KRODI_RS08090 (WP_013751110.1, 427 aa)
  (S)-4-amino-5-oxopentanoate = 5-aminolevulinate
- HemB, Delta-aminolevulinic acid dehydratase (porphobilinogen synthase) (COG0113; EC 4.2.1.24): KRODI_RS05275 (WP_013750547.1, 327 aa)
  2 5-aminolevulinate = porphobilinogen + 2 H2O + H(+)
- HemC, Porphobilinogen deaminase (COG0181; EC 2.5.1.61): KRODI_RS05235 (WP_013750539.1, 304 aa)
  4 porphobilinogen + H2O = hydroxymethylbilane + 4 NH4(+)
- HemD, Uroporphyrinogen-III synthase (COG1587; EC 4.2.1.75): KRODI_RS05240 (WP_013750540.1, 226 aa), KRODI_RS07285 (WP_013750948.1, 248 aa)
  hydroxymethylbilane = uroporphyrinogen III + H2O
- HemE, Uroporphyrinogen-III decarboxylase (COG0407; EC 4.1.1.37): KRODI_RS05245 (WP_013750541.1, 342 aa)
  uroporphyrinogen III + 4 H(+) = coproporphyrinogen III + 4 CO2
- HemF, Coproporphyrinogen III oxidase, oxygen-dependent (COG0408; EC 1.3.3.3): KRODI_RS05265 (WP_013750545.1, 301 aa)
  coproporphyrinogen III + O2 + 2 H(+) = protoporphyrinogen IX + 2 CO2 + 2 H2O
- HemN, Coproporphyrinogen III oxidase, SAM-dependent (COG0635; EC 1.3.98.3): KRODI_RS07060 (WP_013750904.1, 377 aa), KRODI_RS11930 (WP_013751861.1, 453 aa)
  coproporphyrinogen III + 2 S-adenosyl-L-methionine = protoporphyrinogen IX + 2 5'-deoxyadenosine + 2 L-methionine + 2 CO2
- HemY, Protoporphyrinogen IX oxidase (COG1232; EC 1.3.3.4): KRODI_RS13555 (WP_013752188.1, 417 aa)
  protoporphyrinogen IX + 3 O2 = protoporphyrin IX + 3 H2O2
- HemJ, Protoporphyrinogen oxidase HemJ (COG1981; EC 1.3.99.-): KRODI_RS05195 (WP_013750531.1, 183 aa)
- HemH, Protoheme ferro-lyase (ferrochelatase) (COG0276; EC 4.99.1.1): KRODI_RS05220 (WP_013750536.1, 346 aa)
Not found in this genome: FldA (COG0716), CysG2 (COG1648)
